ZNF773: predicted functional interactions
Reactome functional interaction network. Organism: Homo sapiens.

- ZNF773 has a predicted functional interaction (classifier score) with SCRT1 (0.89), SOX13 (0.91), VEZF1 (0.89), ZFP3 (0.90), ZIM3 (0.89), ZNF100 (0.89), ZNF101 (0.89), ZNF142 (0.89), ZNF155 (0.89), ZNF169 (0.89), ZNF17 (0.89), ZNF182 (0.89), ZNF208 (0.89), ZNF223 (0.90), ZNF225 (0.88), ZNF230 (0.89), ZNF256 (0.90), ZNF273 (0.89), ZNF28 (0.88), ZNF30 (0.89), ZNF337 (0.89), ZNF354C (0.89), ZNF362 (0.89), ZNF37A (0.89), ZNF382 (0.89), ZNF383 (0.89), ZNF396 (0.89), ZNF408 (0.89), ZNF410 (0.89), ZNF416 (0.89), ZNF419 (0.93), ZNF433 (0.91), ZNF44 (0.89), ZNF441 (0.89), ZNF442 (0.89), ZNF443 (0.89), ZNF460 (0.89), ZNF473 (0.89), ZNF485 (0.89), ZNF486 (0.89), ZNF491 (0.89), ZNF497 (0.89), ZNF510 (0.89), ZNF514 (0.89), ZNF517 (0.89), ZNF534 (0.89), ZNF547 (0.90), ZNF549 (0.91), ZNF554 (0.89), ZNF559 (0.89), ZNF563 (0.89), ZNF57 (0.89), ZNF575 (0.89), ZNF584 (0.89), ZNF615 (0.89), ZNF621 (0.89), ZNF625 (0.89), ZNF627 (0.91), ZNF629 (0.96), ZNF630 (0.89), ZNF646 (0.89), ZNF649 (0.89), ZNF653 (0.89), ZNF658 (0.89), ZNF668 (0.89), ZNF670 (0.89), ZNF683 (0.89), ZNF684 (0.89), ZNF689 (0.96), ZNF696 (0.89), ZNF700 (0.89), ZNF701 (0.90), ZNF708 (0.89), ZNF709 (0.89), ZNF713 (0.89), ZNF726 (0.89), ZNF771 (0.89), ZNF772 (0.89), ZNF778 (0.89), ZNF786 (0.89), ZNF79 (0.89), ZNF791 (0.89), ZNF799 (0.89), ZNF800 (0.91), ZNF808 (0.89), ZNF823 (0.89), ZNF837 (0.89), ZNF844 (0.91), ZNF878 (0.89), ZSCAN25 (0.89), ZSCAN4 (0.89).